Pentose phosphate pathway - Ignatzschineria rhizosphaerae
KEGG pathway ign00030
Organism: Ignatzschineria rhizosphaerae (Prokaryotes > Bacteria > other Gammaproteobacteria > Ignatzschineria)
Projected from a reference pathway through KEGG orthologs, so not all of it need apply to this organism.
Only part of this genome's gene assignments is listed here.
Class: Metabolism > Carbohydrate metabolism

The pentose phosphate pathway is a process of glucose turnover that produces NADPH as reducing equivalents and pentoses as essential parts of nucleotides. There are two different phases in the pathway. One is irreversible oxidative phase in which glucose-6P is converted to ribulose-5P by oxidative decarboxylation, and NADPH is generated. The other is reversible non-oxidative phase in which phosphorylated sugars are interconverted to generate xylulose-5P, ribulose-5P, and ribose-5P. Phosphoribosyl pyrophosphate (PRPP) formed from ribose-5P is an activated compound used in the biosynthesis of histidine and purine/pyrimidine nucleotides. This pathway map also shows the Entner-Doudoroff pathway where 6-P-gluconate is dehydrated and then cleaved into pyruvate and glyceraldehyde-3P.

Pentose phosphate pathway, non-oxidative phase, fructose-6P => ribose-5P (module M00007, complete in this genome):
Step 1: D-Fructose 6-phosphate + D-Glyceraldehyde 3-phosphate <=> D-Erythrose 4-phosphate + D-Xylulose 5-phosphate (R01067, EC 2.2.1.1). Catalysed by transketolase: tkt (MMG00_01670).
Step 2: D-Erythrose 4-phosphate + D-Fructose 6-phosphate <=> Sedoheptulose 7-phosphate + D-Glyceraldehyde 3-phosphate. Sedoheptulose 7-phosphate + D-Glyceraldehyde 3-phosphate <=> D-Erythrose 4-phosphate + D-Fructose 6-phosphate (R08575, EC 2.2.1.2). Catalysed by transaldolase: tal (MMG00_01760).
Step 3: Sedoheptulose 7-phosphate + D-Glyceraldehyde 3-phosphate <=> D-Ribose 5-phosphate + D-Xylulose 5-phosphate (R01641, EC 2.2.1.1). Catalysed by transketolase: tkt.
Step 4: D-Xylulose 5-phosphate <=> D-Ribulose 5-phosphate. D-Ribulose 5-phosphate <=> D-Xylulose 5-phosphate (R01529, EC 5.1.3.1). Catalysed by ribulose-phosphate 3-epimerase: rpe (MMG00_07510).
Step 5: D-Ribulose 5-phosphate <=> D-Ribose 5-phosphate. D-Ribose 5-phosphate <=> D-Ribulose 5-phosphate (R01056, EC 5.3.1.6). Catalysed by ribose 5-phosphate isomerase A: rpiA (MMG00_12490).

Formaldehyde assimilation, ribulose monophosphate pathway (module M00345, partly present):
Step 1: D-Ribulose 5-phosphate + Formaldehyde <=> D-arabino-Hex-3-ulose 6-phosphate. Reaction R05338.
Step 2: D-arabino-Hex-3-ulose 6-phosphate <=> D-Fructose 6-phosphate. Reaction R05339.
Step 3: D-Fructose 6-phosphate => D-Fructose 1,6-bisphosphate. ATP + D-Fructose 6-phosphate <=> ADP + D-Fructose 1,6-bisphosphate (R00756, EC 2.7.1.11). Catalysed by ATP-dependent phosphofructokinase / diphosphate-dependent phosphofructokinase: MMG00_09475.
Step 4: D-Fructose 1,6-bisphosphate <=> D-Glyceraldehyde 3-phosphate. D-Fructose 1,6-bisphosphate <=> Glycerone phosphate + D-Glyceraldehyde 3-phosphate (R01068, EC 4.1.2.13). Catalysed by fructose-bisphosphate aldolase, class II: fbaA (MMG00_07405).

Further reactions:
- D-Ribose 5-phosphate <=> 5-Phospho-alpha-D-ribose 1-diphosphate. ATP + D-Ribose 5-phosphate <=> AMP + 5-Phospho-alpha-D-ribose 1-diphosphate (R01049, EC 2.7.6.1). Catalysed by ribose-phosphate pyrophosphokinase: MMG00_02665.
- D-Fructose 6-phosphate <=> D-Fructose 1,6-bisphosphate. Diphosphate + D-Fructose 6-phosphate <=> Orthophosphate + D-Fructose 1,6-bisphosphate (R00764, EC 2.7.1.90). Catalysed by ATP-dependent phosphofructokinase / diphosphate-dependent phosphofructokinase: MMG00_09475.
- D-Fructose 1,6-bisphosphate => D-Fructose 6-phosphate. D-Fructose 1,6-bisphosphate + H2O <=> D-Fructose 6-phosphate + Orthophosphate (R00762, EC 3.1.3.11). Catalysed by fructose-1,6-bisphosphatase I: MMG00_02105.
- D-Gluconic acid => 2-Keto-D-gluconic acid. D-Gluconic acid + FAD <=> 2-Keto-D-gluconic acid + FADH2 (R01741, EC 1.1.99.3). Catalysed by gluconate 2-dehydrogenase alpha chain: MMG00_09405; gluconate 2-dehydrogenase gamma chain: MMG00_09400.
- D-Glucose => D-Glucono-1,5-lactone. D-Glucose + Quinone <=> D-Glucono-1,5-lactone + Hydroquinone (R00305, EC 1.1.5.9). Catalysed by glucose dehydrogenase: MMG00_09095.
- D-Ribose <=> D-Ribose 5-phosphate. ATP + D-Ribose <=> ADP + D-Ribose 5-phosphate (R01051, EC 2.7.1.15). Catalysed by ribokinase: rbsK (MMG00_11130).
- alpha-D-Ribose 1-phosphate <=> D-Ribose 5-phosphate (R01057, EC 5.4.2.2). Catalysed by phosphomannomutase / phosphoglucomutase: MMG00_08430.
- Deoxyribose <=> 2-Deoxy-D-ribose 5-phosphate. 2-Deoxy-D-ribose 5-phosphate + ADP <=> Deoxyribose + ATP (R02750, EC 2.7.1.15). Catalysed by ribokinase: rbsK.
- D-Ribose 1,5-bisphosphate => 5-Phospho-alpha-D-ribose 1-diphosphate. D-Ribose 1,5-bisphosphate + ATP <=> 5-Phospho-alpha-D-ribose 1-diphosphate + ADP (R06836, EC 2.7.4.23). Catalysed by ribose 1,5-bisphosphokinase: MMG00_06700.

Modules complete in this genome:
- PRPP biosynthesis, ribose-5P => PRPP (M00005)
- Pentose phosphate pathway, non-oxidative phase, fructose-6P => ribose-5P (M00007)
